Gut microbiome atlas model msp_1840: Reactions with no subsystem (part 1 of 2)
Organism: unclassified Clostridiales Family XIII. Incertae Sedis (metagenomic species pangenome msp_1840)
306 reactions.

1. Triphosphate phosphohydrolase, EC 3.6.1.25, 3.6.1.1
   Phosphate + PPi -> H2O + Triphosphate  (cytosol)

2. ATP:polyphosphate phosphotransferase, EC 2.7.4.1
   ADP + H+ + Triphosphate -> ATP + PPi  (cytosol)

3. adenylate kinase (Inorganic triphosphate), EC 2.7.4.3
   AMP + H+ + Triphosphate <-> ADP + PPi  (cytosol)

4. Adenosine 3',5'-bisphosphate 3'(2')-phosphohydrolase, EC 3.1.3.7
   H2O + Adenosine 3-5-bisphosphate -> Phosphate + AMP + H+  (cytosol)

5. Acetyl-CoA:glycine C-acetyltransferase, EC 2.3.1.29
   CoA + 2-Amino-acetoacetate -> Acetyl-CoA + Glycine  (cytosol)

6. Acetyl-CoA:citrate CoA-transferase, EC 2.8.3.10
   Acetyl-CoA + Citrate <-> Acetate + (3S)-Citryl-CoA  (cytosol)

7. Acetyl-CoA:chloramphenicol O3-acetyltransferase, EC 2.3.1.28
   Acetyl-CoA + Chloramphenicol -> CoA + Chloramphenicol 3-acetate  (cytosol)

8. Spermidine acetyltransferase (N8), EC 2.3.1.57
   Acetyl-CoA + Spermidine -> CoA + H+ + N8-Acetylspermidine  (cytosol)

9. Spermidine acetyltransferase (spermine), EC 2.3.1.57
   2 Acetyl-CoA + Spermine -> 2 CoA + 2 H+ + N1,N12-Diacetylspermine  (cytosol)

10. Biomass_Bacteria
   54.613 H2O + 59.98 ATP + 0.001787 NAD + 4.5e-05 NADH + 0.000335 NADPH + 0.000112 NADP + 0.000168 CoA + 0.01128 NH3 + 0.000223 FAD + 0.000223 Pyridoxal phosphate + 0.000223 S-Adenosyl-L-methionine + 0.000279 Acetyl-CoA + 0.2557 L-Glutamate + 0.000223 Heme + 0.003008 Mn2+ + 0.5953 Glycine + 0.003008 Zn2+ + 0.4991 L-Alanine + 0.2091 GTP + 0.3334 L-Lysine + 0.2342 L-Aspartate + 0.000223 GSH + 0.00376 Sulfate + 0.2874 L-Arginine + 0.1298 CTP + 0.2557 L-Glutamine + 0.2097 L-Serine + 0.000223 TPP + 0.003008 Cu2+ + 0.1493 L-Methionine + 0.1401 UTP + 0.004512 Ca2+ + 0.05523 L-Tryptophan + 0.18 L-Phenylalanine + 0.134 L-Tyrosine + 3.1e-05 Malonyl-CoA + 9.8e-05 Succinyl-CoA + 0.08899 L-Cysteine + 0.000223 Tetrahydrofolate + 0.004512 Cl- + 0.4378 L-Leucine + 0.02481 dATP + 0.03327 Putrescine + 0.0921 L-Histidine + 0.000223 5-10-Methylenetetrahydrofolate + 0.2148 L-Proline + 0.2342 L-Asparagine + 0.003008 Co2+ + 0.4119 L-Valine + 0.2465 L-Threonine + 0.000223 10-Formyltetrahydrofolate + 0.000223 Chorismate + 0.000223 Riboflavin + 0.02561 dGTP + 0.007519 Mg + 0.006744 Spermidine + 0.2823 L-Isoleucine + 0.000223 5-Methyltetrahydrofolate + 0.02561 dCTP + 0.02481 TTP + 0.000223 Siroheme + 5.5e-05 Bactoprenyl diphosphate + 0.006767 Fe2+ + 0.006767 fe3 + 0.001345 two linked disacharide tripeptide murein units (uncrosslinked, middle of chain) + 0.000605 two disacharide linked murein units, tripeptide crosslinked tetrapeptide (A2pm->D-ala) (middle of chain) + 0.005381 two linked disacharide tetrapeptide murein units (uncrosslinked, middle of chain) + 0.005448 two disacharide linked murein units, tetrapeptide corsslinked tetrapeptide (A2pm->D-ala) (middle of chain) + 0.000673 three disacharide linked murein units (tetrapeptide crosslinked tetrapeptide (A2pm->D-ala) & tetrapeptide corsslinked tetrapeptide (A2pm->D-ala)) (middle of chain) -> 59.81 ADP + 58.8062 Phosphate + 0.7498 PPi + 59.81 H+ + Biomass  (cytosol)

11. Glycodeoxycholate amidohydrolase, EC 3.5.1.24
   H2O + Glycodeoxycholate <-> Glycine + Deoxycholate  (cytosol)

12. thiazole phosphate synthesis (xylulose 5-phosphate), yeast-specific
   Glycine + H+ + L-Cysteine + D-Xylulose5-phosphate + O-Acetyl-L-homoserine -> 3 H2O + CO2 + NH3 + Pyruvate + Acetate + GABA + 4-Methyl-5--2-phosphoethyl-thiazole  (cytosol)

13. Cystathionine L-homocysteine-lyase (deaminating), EC 4.4.1.8
   H2O + Cystathionine <-> NH3 + Pyruvate + Homocysteine  (cytosol)

14. 2-Acetolactate pyruvate-lyase (carboxylating), EC 2.2.1.6
   TPP + ALCTT <-> Pyruvate + 2-Hydroxyethyl-ThPP  (cytosol)

15. (2S)-2-{[1-(R)-carboxyethyl]amino}pentanoate dehydrogenase (NAD+,, EC 1.5.1.28
   NADH + Pyruvate + H+ + L-Norvaline -> H2O + NAD + (2S)-2-{[1-(R)-Carboxyethyl]amino}pentanoate  (cytosol)

16. rxn05938, EC 1.2.7.1
   CoA + Pyruvate + Oxidizedferredoxin -> CO2 + Acetyl-CoA + H+ + Reducedferredoxin  (cytosol)

17. L-Glutamate:ferredoxin oxidoreductase (transaminating), EC 1.4.7.1
   2 L-Glutamate + Oxidizedferredoxin <-> 2-Oxoglutarate + L-Glutamine + 2 H+ + Reducedferredoxin  (cytosol)

18. 4-Hydroxy-L-glutamate:2-oxoglutarate aminotransferase, EC 2.6.1.23, 2.6.1.1
   2-Oxoglutarate + 4-Hydroxy-L-glutamate <-> L-Glutamate + 4-Hydroxy-2-oxoglutarate  (cytosol)

19. Aromatic-amino-acid:2-oxoglutarate aminotransferase, EC 2.6.1.57
   L-Glutamate + Aromatic oxo acid -> 2-Oxoglutarate + 3 H+ + Aromatic amino acid  (cytosol)

20. 2-oxoglutarate synthase (rev), EC 1.2.7.3
   CO2 + H+ + Succinyl-CoA + Reducedferredoxin <-> CoA + 2-Oxoglutarate + Oxidizedferredoxin  (cytosol)

21. rxn11732, EC 1.1.1.95
   NADH + 2-Oxoglutarate + H+ -> NAD + 2-Hydroxyglutarate  (cytosol)

22. Reduced ferredoxin:H+ oxidoreductase, EC 1.12.7.2
   2 Oxidizedferredoxin + H2 -> 2 H+ + 2 Reducedferredoxin  (cytosol)

23. 2-oxobutanoate:ferredoxin 2-oxidoreductase (CoA-propionylating), EC 1.2.7.1, 1.2.7.2
   CoA + 2-Oxobutyrate + Oxidizedferredoxin <-> CO2 + H+ + Propionyl-CoA + Reducedferredoxin  (cytosol)

24. 3-(indol-3-yl)pyruvate:ferredoxin oxidoreductase, EC 1.2.7.8
   CO2 + H+ + S-2-(Indol-3-yl)acetyl-CoA + Reducedferredoxin -> CoA + Indolepyruvate + Oxidizedferredoxin  (cytosol)

25. PDH2, EC 1.2.7.1
   CoA + Pyruvate + FMN + H+ -> CO2 + Acetyl-CoA + FMNH2  (cytosol)

26. TMDSf, EC 2.1.1.45
   5-10-Methylenetetrahydrofolate + dUMP + FMNH2 <-> FMN + Tetrahydrofolate + dTMP  (cytosol)

27. rxn90004, EC 2.7.1.40
   Pyruvate + dCTP <-> Phosphoenolpyruvate + dCDP  (cytosol)

28. CTP:pyruvate O2-phosphotransferase, EC 2.7.1.40
   Phosphoenolpyruvate + CDP -> Pyruvate + CTP  (cytosol)

29. rxn90005, EC 2.7.1.40
   Pyruvate + TTP <-> Phosphoenolpyruvate + dTDP  (cytosol)

30. UTP:pyruvate O2-phosphotransferase, EC 2.7.1.40
   UDP + Phosphoenolpyruvate -> Pyruvate + UTP  (cytosol)

31. UTP:D-fructose-6-phosphate 1-phosphotransferase, EC 2.7.1.11
   UTP + D-fructose-6-phosphate -> UDP + D-fructose-1,6-bisphosphate  (cytosol)

32. UTP:Sedoheptulose 7-phosphate 1-phosphotransferase, EC 2.7.1.11
   UTP + Sedoheptulose7-phosphate -> UDP + Sedoheptulose 1,7-bisphosphate  (cytosol)

33. UDP-N-acetylglucosamine diphosphorylase, EC 2.7.7.23
   UTP + N-Acetyl-D-glucosamine1-phosphate <-> PPi + UDP-N-acetyl-D-galactosamine  (cytosol)

34. UDP-N-acetyl-D-galactosamine pyrophosphohydrolase (periplasm), EC 3.6.1.45
   H2O + UDP-N-acetyl-D-galactosamine -> UMP + N-Acetyl-D-galactosamine 1-phosphate  (cytosol)

35. UDPMurAc(oyl-L-Ala-D-gamma-Glu-L-Lys-D-Ala-D-Ala):undecaprenyl-, EC 2.7.8.13
   Undecaprenylphosphate + UDP-N-acetylmuramoyl-L-alanyl-D-glutamyl-L-lysyl-D-alanyl-D-alanine <-> UMP + N-acetylmuramoyl-L-alanyl-D-glutamyl-L-lysyl-D-alanyl-D-alanine-diphosphoundecaprenol  (cytosol)

36. UDP-N-acetylglucosamine-N-acetylmuramyl-(pentapeptide)pyrophosphoryl-undecaprenol N-acetylglucosamine transferase, EC 2.4.1.227
   UDP-N-acetylglucosamine + N-acetylmuramoyl-L-alanyl-D-glutamyl-L-lysyl-D-alanyl-D-alanine-diphosphoundecaprenol <-> UDP + Undecaprenyl-diphospho-N-acetylmuramoyl-(N-acetylglucosamine)-L-alanyl-D-glutamyl-L-lysyl-D-alanyl-D-alanine  (cytosol)

37. Undecaprenyl-diphospho-N-acetylmuramoyl-(N-acetylglucosamine)-, EC 6.3.1.2
   ATP + NH3 + Undecaprenyl-diphospho-N-acetylmuramoyl-(N-acetylglucosamine)-L-alanyl-D-glutamyl-L-lysyl-D-alanyl-D-alanine -> ADP + Phosphate + H+ + Undecaprenyl-diphospho-N-acetylmuramoyl-(N-acetylglucosamine)-L-alanyl-D-glutaminyl-L-lysyl-D-alanyl-D-alanine  (cytosol)

38. ITP:pyruvate O2-phosphotransferase, EC 2.7.1.40
   Phosphoenolpyruvate + IDP -> Pyruvate + ITP  (cytosol)

39. ITP:D-fructose-6-phosphate 1-phosphotransferase, EC 2.7.1.11
   ITP + D-fructose-6-phosphate -> IDP + D-fructose-1,6-bisphosphate  (cytosol)

40. adentylate kinase (ITP), EC 2.7.4.3
   AMP + ITP <-> ADP + IDP  (cytosol)

41. ITP:Sedoheptulose 7-phosphate 1-phosphotransferase, EC 2.7.1.11
   ITP + Sedoheptulose7-phosphate -> IDP + Sedoheptulose 1,7-bisphosphate  (cytosol)

42. N-Acylneuraminate 9-phosphate pyruvate-lyase, EC 2.5.1.57
   H2O + Phosphoenolpyruvate + N-Acyl-D-mannosamine 6-phosphate -> Phosphate + H+ + N-Acylneuraminate 9-phosphate  (cytosol)

43. CTP:D-fructose-6-phosphate 1-phosphotransferase, EC 2.7.1.11
   CTP + D-fructose-6-phosphate -> CDP + D-fructose-1,6-bisphosphate  (cytosol)

44. CTP:Sedoheptulose 7-phosphate 1-phosphotransferase, EC 2.7.1.11
   CTP + Sedoheptulose7-phosphate -> CDP + Sedoheptulose 1,7-bisphosphate  (cytosol)

45. ribonucleoside-triphosphate reductase (CTP) (flavodoxin)
   CTP + flavodoxin (reduced) <-> H2O + dCTP + flavodoxin (oxidized)  (cytosol)

46. flavodoxin reductase (NADPH), EC 1.18.1.2
   NADPH + H+ + flavodoxin (oxidized) <-> NADP + flavodoxin (reduced)  (cytosol)

47. ribonucleoside-triphosphate reductase (ATP) (flavodoxin)
   ATP + flavodoxin (reduced) <-> H2O + dATP + flavodoxin (oxidized)  (cytosol)

48. rxn90003, EC 2.7.2.3
   H+ + dATP + 3-Phosphoglycerate <-> dADP + 1,3-Bisphospho-D-glycerate  (cytosol)

49. rxn90002, EC 2.7.2.3
   H+ + 3-Phosphoglycerate + dGTP <-> 1,3-Bisphospho-D-glycerate + dGDP  (cytosol)

50. phosphopantothenate-cysteine ligase, EC 6.3.2.5
   CTP + L-Cysteine + 4-phosphopantothenate -> Phosphate + H+ + CDP + (R)-4'-Phosphopantothenoyl-L-cysteine  (cytosol)

51. (S)-2-Aceto-2-hydroxybutanoate pyruvate-lyase (carboxylating), EC 2.2.1.6
   2-Oxobutyrate + 2-Hydroxyethyl-ThPP -> TPP + 2-Aceto-2-hydroxybutanoate  (cytosol)

52. D-xylulose-5-phosphate:thiamin diphosphate, EC 2.2.1.1, 2.2.1.3
   TPP + D-Xylulose5-phosphate <-> Glyceraldehyde3-phosphate + 2-(1,2-Dihydroxyethyl)-TPP  (cytosol)

53. D-Sedoheptulose-7-phosphate:thiamin diphosphate, EC 2.2.1.1
   TPP + Sedoheptulose7-phosphate <-> ribose-5-phosphate + 2-(1,2-Dihydroxyethyl)-TPP  (cytosol)

54. acetyl-phosphate ammonia:thioredoxin disulfide, EC 1.21.4.2
   Phosphate + Glycine + 2 H+ + trdrd -> H2O + NH3 + Acetylphosphate + trdox  (cytosol)

55. acetyl-phosphate methylamine:thioredoxin disulfide, EC 1.21.4.3
   H2O + Methanamine + Acetylphosphate + trdox <-> Phosphate + 2 H+ + Sarcosine + trdrd  (cytosol)

56. cysteine synthase (Thiosulfate), EC 4.2.99.8, 2.5.1.47, 2.5.1.49
   H2S2O3 + O-Acetyl-L-serine + trdrd -> Acetate + Sulfite + L-Cysteine + trdox  (cytosol)

57. 2'-Deoxyribonucleoside diphosphate:oxidized-thioredoxin, EC 1.17.4.1
   trdrd + Ribonucleoside diphosphate -> H2O + 2'-Deoxyribonucleoside diphosphate + trdox  (cytosol)

58. 2'-Deoxyribonucleoside triphosphate:oxydized-thioredoxin, EC 1.17.4.2
   Ribonucleoside triphosphate + trdrd -> H2O + 2'-Deoxyribonucleoside triphosphate + trdox  (cytosol)

59. acetyl-phosphate trimethylamine:thioredoxin disulfide, EC 1.21.4.4
   Phosphate + 2 H+ + BET + trdrd -> H2O + Acetylphosphate + (CH3)3N + trdox  (cytosol)

60. Taurodeoxycholate amidohydrolase, EC 3.5.1.24
   H2O + Taurodeoxycholate <-> Taurine + Deoxycholate  (cytosol)

61. Dethiobiotin:sulfur sulfurtransferase, EC 2.8.1.6
   2 S + Dethiobiotin -> BIOT + H2S  (cytosol)

62. Biotin:apo-[acetyl-CoA:carbondioxide ligase (ADP-forming)] ligase, EC 6.3.4.15
   ATP + H+ + BIOT + Apo-[acetyl-CoA carboxylase] -> PPi + AMP + Holo-[acetyl-CoA carboxylase]  (cytosol)

63. 5-Methyltetrahyfrofolate:(acceptor) oxidoreductase, EC 1.5.1.20, 1.7.99.5
   5-10-Methylenetetrahydrofolate + FADH2 <-> FAD + 5-Methyltetrahydrofolate  (cytosol)

64. S-(5-deoxy-D-ribos-5-yl)-L-homocysteine homocysteine-lyase, EC 4.4.1.21
   H2O + S-Ribosylhomocysteine -> D-Ribose + Homocysteine  (cytosol)

65. N-D-ribosylpurine ribohydrolase, EC 3.2.2.1
   H2O + Nebularine <-> D-Ribose + Purine  (cytosol)

66. Purine nucleoside:orthophosphate ribosyltransferase, EC 2.4.2.1
   Phosphate + H+ + Nebularine <-> Purine + Ribose 1-phosphate  (cytosol)

67. Pyrimidine-nucleoside:orthophosphate alpha-D-ribosyltransferase, EC 2.4.2.2
   Phosphate + N-D-Ribosylpyrimidine <-> Pyrimidine + Ribose 1-phosphate  (cytosol)

68. citrate hydro-lyase, EC 4.2.1.3
   Citrate <-> Isocitrate  (cytosol)

69. Dihydrolipoamide:NAD+ oxidoreductase, EC 1.8.1.4
   NAD + Dihydrolipoamide <-> NADH + H+ + Lipoamide  (cytosol)

70. N-D-Ribosylpyrimidine ribohydrolase, EC 3.2.2.8
   H2O + N-D-Ribosylpyrimidine -> H+ + D-Ribose + Pyrimidine  (cytosol)

71. NG,NG-Dimethyl-L-arginine dimethylamidohydrolase, EC 3.5.3.18
   H2O + NG,NG-Dimethyl-L-arginine -> Citrulline + (CH3)2NH  (cytosol)

72. 2-Acyl-sn-glycero-3-phosphocholine acylhydrolase, EC 3.1.1.5
   H2O + 3-Lysolecithin -> Carboxylic acid + H+ + Glycerophosphocholine  (cytosol)

73. 2-Propyn-1-al:NAD+ oxidoreductase, EC 1.2.1.3
   H2O + NAD + 2-Propyn-1-al -> NADH + 2 H+ + Propynoate  (cytosol)

74. 2-Acetolactate methylmutase, EC 5.4.99.3, 1.1.1.86
   2-Oxo-3-hydroxyisovalerate -> ALCTT  (cytosol)

75. 3'-Ribonucleotide phosphohydrolase, EC 3.1.3.6
   H2O + 3'-Ribonucleotide -> Phosphate + H+ + Ribonucleoside  (cytosol)

76. 2,5-Dihydroxypyridine:oxygen 5,6-oxidoreductase, EC 1.13.11.9
   H2O + O2 + 2,5-Dihydroxypyridine -> Formate + 2 H+ + Maleamate  (cytosol)

77. 1-Palmitoylglycerol-3-phosphate:NADP+ oxidoreductase, EC 1.1.1.101
   NADPH + H+ + Palmitoylglycerone phosphate -> NADP + 1-Palmitoylglycerol 3-phosphate  (cytosol)

78. Nucleoside-2',3'-cyclic-phosphate 3'-nucleotidohydrolase, EC 3.1.4.16
   H2O + 2',3'-Cyclic nucleotide -> Nucleoside 3'-phosphate  (cytosol)

79. S-Adenosyl-L-methionine:uroporphyrin-III C-methyltransferase, EC 2.1.1.107
   2 S-Adenosyl-L-methionine + 2 H+ + Uroporphyrin III <-> 2 S-Adenosyl-homocysteine + Sirohydrochlorin  (cytosol)

80. uroporphyrinogen methyltransferase, EC 2.1.1.107
   2 S-Adenosyl-L-methionine + UroporphyrinogenIII <-> 2 S-Adenosyl-homocysteine + 4 H+ + Sirohydrochlorin  (cytosol)

81. sirohydrochlorin ferrochelatase
   Fe2+ + Sirohydrochlorin <-> 2 H+ + Siroheme  (cytosol)

82. N-Acetylmuramoyl-Ala amidohydrolase, EC 3.5.1.28
   H2O + N-Acetylmuramoyl-Ala <-> L-Alanine + N-Acetyl-D-muramoate  (cytosol)

83. N-Acetylmuramoyl-Ala amidohydrolase, EC 3.5.1.28
   H2O + N-Acetylmuramoyl-Ala <-> L-Alanine + N-Acetylmuramate  (cytosol)

84. (S)-4-Amino-5-oxopentanoate:NADP+ 5-oxidoreductase, EC 1.2.1.41
   NADP + Phosphate + L-Glutamate1-semialdehyde <-> NADPH + L-Glutamyl 1-phosphate  (cytosol)

85. 1-(1-Alkenyl)-sn-glycero-3-phosphocholine acylhydrolase, EC 3.1.1.5
   H2O + 1-Alkenylglycerophosphocholine -> H+ + Glycerophosphocholine + Alkenate  (cytosol)

86. ATP:L-methione S-adenosyltransferase, EC 2.5.1.6
   H2O + ATP + Selenomethionine <-> Phosphate + PPi + Se-Adenosylselenomethionine  (cytosol)

87. rxn03282, EC 1.1.1.1
   NAD + 5beta-Cholestane-3alpha,7alpha,26-triol <-> NADH + H+ + 3alpha,7alpha-Dihydroxy-5beta-cholestan-26-al  (cytosol)

88. 3alpha,7alpha-Dihydroxy-5beta-cholestan-26-al:NAD+ oxidoreductase, EC 1.2.1.3
   H2O + NAD + 3alpha,7alpha-Dihydroxy-5beta-cholestan-26-al -> NADH + 2 H+ + 3alpha,7alpha-Dihydroxy-5beta-cholestanate  (cytosol)

89. Selenocystathionine Lysteine-lyase (deaminating), EC 4.4.1.1
   H2O + Selenocystathionine <-> NH3 + 2-Oxobutyrate + Selenocysteine  (cytosol)

90. Se-Adenosylselenohomocysteine hydrolase, EC 3.3.1.1
   H2O + Se-Adenosylselenohomocysteine <-> Adenosine + Selenohomocysteine  (cytosol)

91. Undecaprenyl-diphospho-N-acetylmuramoyl-(N-acetylglucosamine)-, EC 6.3.1.2
   ATP + NH3 + Undecaprenyl-diphospho-N-acetylmuramoyl--N-acetylglucosamine-L-ala-D-glu-meso-2-6-diaminopimeloyl-D-ala-D-ala -> ADP + Phosphate + H+ + Undecaprenyl-diphospho-N-acetylmuramoyl-(N-acetylglucosamine)-L-alanyl-D-glutaminyl-meso-2,6-diaminopimeloyl-D-alanyl-D-alanine  (cytosol)

92. rxn03548, EC 1.1.1.1
   trans-3-Chloro-2-propene-1-ol -> 2 H+ + 3-Chloroallyl aldehyde  (cytosol)

93. ADPglucose:sn-glycerol-3-phosphate 2-beta-D-glucosyltransferase, EC 1.2.1.3
   H2O + 3-Chloroallyl aldehyde -> 3 H+ + cis-3-Chloroacrylic acid  (cytosol)

94. rxn03549, EC 1.1.1.1
   cis-3-Chloro-2-propene-1-ol -> 2 H+ + 3-Chloroallyl aldehyde  (cytosol)

95. di-trans,poly-cis-decaprenyl-diphosphate:isopentenyl-diphosphate, EC 2.5.1.31
   Isopentenyldiphosphate + all trans Decaprenyl diphosphate -> PPi + Bactoprenyl diphosphate  (cytosol)

96. murein polymerizing transglycosylase 2 (three linked units)
   Undecaprenyl-diphospho-N-acetylmuramoyl--N-acetylglucosamine-L-ala-D-glu-meso-2-6-diaminopimeloyl-D-ala-D-ala + two linked disacharide pentapeptide murein units (uncrosslinked, middle of chain) <-> Bactoprenyl diphosphate + three linked disacharide pentapeptide murein units (uncrosslinked, middle of chain)  (cytosol)

97. murein crosslinking transpeptidase 1A:(A2pm->D-ala) (periplasm)
   three linked disacharide pentapeptide murein units (uncrosslinked, middle of chain) <-> 2 D-Alanine + three disacharide linked murein units (pentapeptide crosslinked tetrapeptide (A2pm->D-ala) tetrapeptide corsslinked tetrapeptide (A2pm->D-ala)) (middle of chain)  (cytosol)

98. murein D,D-carboxypeptidase (murein5px4p) (periplasm), EC 3.4.16.4
   H2O + two disacharide linked murein units, pentapeptide crosslinked tetrapeptide (A2pm->D-ala) (middle of chain) <-> D-Alanine + two disacharide linked murein units, tetrapeptide corsslinked tetrapeptide (A2pm->D-ala) (middle of chain)  (cytosol)

99. murein D,D-carboxypeptidase (murein5px4px4p) (periplasm), EC 3.4.16.4
   H2O + three disacharide linked murein units (pentapeptide crosslinked tetrapeptide (A2pm->D-ala) tetrapeptide corsslinked tetrapeptide (A2pm->D-ala)) (middle of chain) <-> D-Alanine + three disacharide linked murein units (tetrapeptide crosslinked tetrapeptide (A2pm->D-ala) & tetrapeptide corsslinked tetrapeptide (A2pm->D-ala)) (middle of chain)  (cytosol)

100. murein D,D-carboxypeptidase (murein5p5p) (periplasm), EC 3.4.16.4
   H2O + two linked disacharide pentapeptide murein units (uncrosslinked, middle of chain) <-> D-Alanine + two linked disacharide pentapeptide and tetrapeptide murein units (uncrosslinked, middle of chain)  (cytosol)

101. murein D,D-carboxypeptidase (murein5p4p) (periplasm), EC 3.4.16.4
   H2O + two linked disacharide pentapeptide and tetrapeptide murein units (uncrosslinked, middle of chain) <-> D-Alanine + two linked disacharide tetrapeptide murein units (uncrosslinked, middle of chain)  (cytosol)

102. murein D,D-carboxypeptidase (murein5p3p) (periplasm), EC 3.4.16.4
   H2O + two linked disacharide pentapeptide and tripeptide murein units (uncrosslinked, middle of chain) <-> D-Alanine + two linked disacharide tetrapeptide and tripeptide murein units (uncrosslinked, middle of chain)  (cytosol)

103. murein L,D-carboxypeptidase (murein4p4p) (periplasm), EC 3.4.17.13
   H2O + two linked disacharide tetrapeptide murein units (uncrosslinked, middle of chain) <-> D-Alanine + two linked disacharide tetrapeptide and tripeptide murein units (uncrosslinked, middle of chain)  (cytosol)

104. murein L,D-carboxypeptidase (murein4p3p) (periplasm), EC 3.4.17.13
   H2O + two linked disacharide tetrapeptide and tripeptide murein units (uncrosslinked, middle of chain) <-> D-Alanine + two linked disacharide tripeptide murein units (uncrosslinked, middle of chain)  (cytosol)

105. D-alanine-poly(phosphoribitol) ligase, EC 6.1.1.13
   45 ATP + 45 D-Alanine + Prenol-45n teichoic acid -> 45 PPi + 45 AMP + Prenol-45n teichoic acid-alanine substituted  (cytosol)

106. Teichoic acid (D-alanine substituted) export, EC 3.6.3.40
   Prenol-45n teichoic acid-alanine substituted + Peptidoglycan polymer (n-1 subunits) -> Undecaprenylphosphate + glycerol teichoic acid (n=45), linked, D-ala substituted  (cytosol)

107. murein D,D-endopeptidase (murein5px4p) (periplasm)
   H2O + two disacharide linked murein units, pentapeptide crosslinked tetrapeptide (A2pm->D-ala) (middle of chain) <-> two linked disacharide pentapeptide and tetrapeptide murein units (uncrosslinked, middle of chain)  (cytosol)

108. 5'-ribonucleotide phosphohydrolase, EC 3.1.3.5
   H2O + 5'-Ribonucleotide -> Phosphate + H+ + Ribonucleoside  (cytosol)

109. FACOAL140(ISO), EC 6.2.1.3
   ATP + CoA + H+ + fa1 -> PPi + AMP + fa1coa  (cytosol)

110. G3POA_BS, EC 2.3.1.15
   Glycerol-3-phosphate + 0.1 Palmitoyl-CoA + 0.03 strcoa + 0.03 Myristoyl-CoA + 0.07 fa11coa + 0.17 fa12coa + 0.01 fa1coa + 0.2 fa3coa + 0.34 fa4coa + 0.05 fa6coa <-> CoA + 0.01 1ag3p_BS  (cytosol)

111. glycerol-3-phosphate O-acyltransferase, EC 2.3.1.15
   Glycerol-3-phosphate + 0.1 Palmitoyl-CoA + 0.03 strcoa + 0.03 Myristoyl-CoA + 0.07 Iso-C17:0 CoA + 0.17 Anteiso-C17:0 CoA + 0.01 Iso-C14:0 CoA + 0.2 Iso-C15:0 CoA + 0.34 Anteiso-C15:0 CoA + 0.05 Iso-C16:0 CoA <-> CoA + 0.01 1ag3p_BS  (cytosol)

112. isotetradecanoyl-glycerol-3-phosphate O-acyltransferase, EC 2.3.1.15
   Glycerol-3-phosphate + fa1coa -> CoA + 1-isotetradecanoyl-sn-glycerol 3-phosphate  (cytosol)

113. isotetradecanoyl-1-acylglycerol-3-phosphate O-acyltransferase, EC 2.3.1.51
   fa1coa + 1-isotetradecanoyl-sn-glycerol 3-phosphate -> CoA + 1,2-diisotetradecanoyl-sn-glycerol 3-phosphate  (cytosol)

114. FACOAL150(anteiso), EC 6.2.1.3
   ATP + CoA + H+ + fa4 -> PPi + AMP + fa4coa  (cytosol)

115. anteisopentadecanoyl-glycerol-3-phosphate O-acyltransferase, EC 2.3.1.15
   Glycerol-3-phosphate + fa4coa -> CoA + 1-anteisopentadecanoyl-sn-glycerol 3-phosphate  (cytosol)

116. anteisopentadecanoyl-1-acylglycerol-3-phosphate O-acyltransferase, EC 2.3.1.51
   fa4coa + 1-anteisopentadecanoyl-sn-glycerol 3-phosphate -> CoA + 1,2-dianteisopentadecanoyl-sn-glycerol 3-phosphate  (cytosol)

117. FACOAL150(ISO), EC 6.2.1.3
   ATP + CoA + H+ + fa3 -> PPi + AMP + fa3coa  (cytosol)

118. isopentadecanoyl-glycerol-3-phosphate O-acyltransferase, EC 2.3.1.15
   Glycerol-3-phosphate + fa3coa -> CoA + 1-isopentadecanoyl-sn-glycerol 3-phosphate  (cytosol)

119. isopentadecanoyl-1-acylglycerol-3-phosphate O-acyltransferase, EC 2.3.1.51
   fa3coa + 1-isopentadecanoyl-sn-glycerol 3-phosphate -> CoA + 1,2-diisopentadecanoyl-sn-glycerol 3-phosphate  (cytosol)

120. FACOAL160(ISO), EC 6.2.1.3
   ATP + CoA + H+ + fa6 -> PPi + AMP + fa6coa  (cytosol)

121. isohexadecanoyl-glycerol-3-phosphate O-acyltransferase, EC 2.3.1.15
   Glycerol-3-phosphate + fa6coa -> CoA + 1-isohexadecanoyl-sn-glycerol 3-phosphate  (cytosol)

122. isohexadecanoyl-1-acylglycerol-3-phosphate O-acyltransferase, EC 2.3.1.51
   fa6coa + 1-isohexadecanoyl-sn-glycerol 3-phosphate -> CoA + 1,2-diisohexadecanoyl-sn-glycerol 3-phosphate  (cytosol)

123. FACOAL170(anteiso), EC 6.2.1.3
   ATP + CoA + H+ + fa12 -> PPi + AMP + fa12coa  (cytosol)

124. anteisoheptadecanoyl-glycerol-3-phosphate O-acyltransferase, EC 2.3.1.15
   Glycerol-3-phosphate + fa12coa -> CoA + 1-anteisoheptadecanoyl-sn-glycerol 3-phosphate  (cytosol)

125. anteisoheptadecanoyl-1-acylglycerol-3-phosphate O-acyltransferase, EC 2.3.1.51
   fa12coa + 1-anteisoheptadecanoyl-sn-glycerol 3-phosphate -> CoA + 1,2-dianteisoheptadecanoyl-sn-glycerol 3-phosphate  (cytosol)

126. FACOAL170(ISO), EC 6.2.1.3
   ATP + CoA + H+ + fa11 -> PPi + AMP + fa11coa  (cytosol)

127. isoheptadecanoyl-glycerol-3-phosphate O-acyltransferase, EC 2.3.1.15
   Glycerol-3-phosphate + fa11coa -> CoA + 1-isoheptadecanoyl-sn-glycerol 3-phosphate  (cytosol)

128. isoheptadecanoyl-1-acylglycerol-3-phosphate O-acyltransferase, EC 2.3.1.51
   fa11coa + 1-isoheptadecanoyl-sn-glycerol 3-phosphate -> CoA + 1,2-diisoheptadecanoyl-sn-glycerol 3-phosphate  (cytosol)

129. Chloride:hydrogen-peroxide oxidoreductase, EC 1.11.1.10
   H2O2 + 2 Cl- + 2 RH <-> 2 H2O + 2 RCl  (cytosol)

130. chloride:hydrogen-peroxide oxidoreductase, EC 1.11.1.10
   H2O2 + Cl- + RH <-> 2 H2O + RCl  (cytosol)

131. rxn05778, EC 1.4.1.1, 1.4.1.2, 1.4.1.3, 1.4.1.4, 1.4.1.5, 1.4.1.7, 1.4.1.8, 1.4.1.9, 1.4.1.10, 1.4.1.12, 1.4.1.15, 1.4.1.19, 1.4.1.20
   NADH + NH3 + 2-Oxo acid -> H2O + NAD + alpha-Amino acid  (cytosol)

132. rxn05779, EC 1.4.1.1, 1.4.1.2, 1.4.1.3, 1.4.1.4, 1.4.1.5, 1.4.1.7, 1.4.1.8, 1.4.1.9, 1.4.1.10, 1.4.1.12, 1.4.1.15, 1.4.1.19, 1.4.1.20
   NADPH + NH3 + 2-Oxo acid -> H2O + NADP + alpha-Amino acid  (cytosol)

133. Aldehyde:NAD+ oxidoreductase, EC 1.2.1.3
   H2O + NAD + RCHO -> NADH + Carboxylic acid + 2 H+  (cytosol)

134. 3-Acylpyruvate acylhydrolase, EC 3.7.1.5
   H2O + 3-Acylpyruvate -> Pyruvate + Carboxylic acid + H+  (cytosol)

135. Secondary_alcohol:NAD+ oxidoreductase, EC 1.1.1.1
   NADH + H+ + Ketone -> NAD + Secondary alcohol  (cytosol)

136. Dethiobiotin:sulfur sulfurtransferase, EC 2.8.1.6
   2 S-Adenosyl-L-methionine + S + Dethiobiotin -> 2 L-Methionine + BIOT + 2 5'-Deoxyadenosine  (cytosol)

137. Formate acetyltransferase-glycine, EC 1.97.1.4
   S-Adenosyl-L-methionine + Dihydroflavodoxin + [Formate C-acetyltransferase]-glycine <-> L-Methionine + 5'-Deoxyadenosine + Flavodoxin semiquinone + [Formate C-acetyltransferase]-glycin-2-yl radical  (cytosol)

138. N-Acyl-L-amino-acid amidohydrolase, EC 3.5.1.14
   H2O + N-Acyl-L-amino acid -> Carboxylic acid + H+ + L-Amino acid  (cytosol)

139. N-carbamoyl-L-amino acid amidohydrolase, EC 3.5.1.87
   H2O + H+ + N-Carbamoyl-L-amino acid <-> CO2 + NH3 + L-Amino acid  (cytosol)

140. 2-Lysophosphatidylcholine acylhydrolase, EC 3.1.1.5
   2 H2O + Lecithin -> 2 Carboxylic acid + 2 H+ + Glycerophosphocholine  (cytosol)

141. triacylglycerol acylhydrolase, EC 3.1.1.3, 3.1.1.34, 3.1.1.79
   H2O + Triglyceride -> Carboxylic acid + H+ + 1,2-Diacyl-sn-glycerol  (cytosol)

142. 1,2-Diacyl-sn-glycerol acylhydrolase, EC 3.1.1.3
   H2O + 1,2-Diacyl-sn-glycerol -> Carboxylic acid + H+ + 2-Glyceride  (cytosol)

143. acyl-[acyl-carrier-protein]:NAD+ oxidoreductase, EC 1.3.1.9
   NADH + H+ + trans-2,3-Dehydroacyl-[acyl-carrier protein] -> NAD + Acyl-[acyl-carrier protein]  (cytosol)

144. NADH:ubiquinone oxidoreductase, EC 1.6.5.3
   NADH + H+ + Q -> NAD + QH2  (cytosol)

145. rxn06285, EC 2.1.1.72
   S-Adenosyl-L-methionine + DNA adenine -> S-Adenosyl-homocysteine + H+ + DNA 6-methylaminopurine  (cytosol)

146. S-(2-Hydroxyacyl)glutathione hydrolase, EC 3.1.2.6
   H2O + S-(2-Hydroxyacyl)glutathione -> GSH + 2-Hydroxy carboxylate  (cytosol)

147. Aminoacyl-tRNA aminoacylhydrolase, EC 3.1.1.29
   H2O + N-Substituted aminoacyl-tRNA -> H+ + tRNA + N-Substituted amino acid  (cytosol)

148. biotin-carboxyl-carrier-protein:carbon-dioxide ligase (ADP-forming), EC 6.3.4.14
   ATP + H2CO3 + Holo-[carboxylase] <-> ADP + Phosphate + H+ + Carboxybiotin-carboxyl-carrier protein  (cytosol)

149. rxn06889, EC 1.1.1.1
   cis-3-Chloro-2-propene-1-ol -> 2 H+ + cis-3-Chloroallyl aldehyde  (cytosol)

150. rubredoxin:superoxide oxidoreductase, EC 1.15.1.2
   2 H+ + O2- + Reduced rubredoxin <-> H2O2 + Oxidized rubredoxin  (cytosol)

151. rxn07056, EC 3.5.1.1, 3.5.1.2, 3.5.1.3, 3.5.1.4, 3.5.1.5, 3.5.1.6, 3.5.1.12, 3.5.1.19, 3.5.1.20, 3.5.1.29, 3.5.1.30, 3.5.1.35, 3.5.1.38, 3.5.1.42, 3.5.1.43, 3.5.1.44
   H2O + Amide -> NH3 + Carboxylic acid  (cytosol)

152. rxn07059, EC 3.5.3.5, 3.5.3.6, 3.5.3.9, 3.5.3.12, 3.5.3.13
   NH3 + Amide -> H2O + H+ + Amidines  (cytosol)

153. NADH:quinone oxidoreductase, EC 1.6.5.2
   NADH + H+ + Chinone -> NAD + Quinol  (cytosol)

154. rxn07846, EC 4.6.1.-
   2 GTP <-> 2 PPi + cdiGMP  (cytosol)